L-methionine biosynthesis via de novo pathway in Auxenochlorella protothecoides

Class: Amino-acid biosynthesis. Proteins placed by automatic annotation (unreviewed entries).

Sub-pathway: L-homoserine from L-aspartate
Step 1 of 3: aspartate kinase (EC 2.7.2.4). Genes: F751_2085 (A0A087SL94)
  L-aspartate + ATP = 4-phospho-L-aspartate + ADP [RHEA:23776]
Step 1 of 3: aspartate kinase (EC 2.7.2.4); homoserine dehydrogenase (EC 1.1.1.3). Genes: F751_0982 (A0A087SRW2), F751_4297 (A0A087SSW8)
  L-aspartate + ATP = 4-phospho-L-aspartate + ADP [RHEA:23776]
  L-homoserine + NADP(+) = L-aspartate 4-semialdehyde + NADPH + H(+) [RHEA:15761]
Step 2 of 3: aspartate-semialdehyde dehydrogenase (EC 1.2.1.11). Genes: F751_3232 (A0A087SFL0)
  L-aspartate 4-semialdehyde + phosphate + NADP(+) = 4-phospho-L-aspartate + NADPH + H(+) [RHEA:24284]

Sub-pathway: L-methionine from L-homocysteine (MetE route)
Step 1 of 1: 5-methyltetrahydropteroyltriglutamate--homocysteine S-methyltransferase (EC 2.1.1.14). Genes: F751_3393 (A0A087SBU8)
  5-methyltetrahydropteroyltri-L-glutamate + L-homocysteine = tetrahydropteroyltri-L-glutamate + L-methionine [RHEA:21196]
